# Homologous recombination - Porticoccus sp. Uisw_050_02
KEGG pathway port03440
Organism: Porticoccus sp. Uisw_050_02 (Prokaryotes > Bacteria > other Gammaproteobacteria > Porticoccus)
The steps and any description are KEGG's general ones. This genome's genes are matched to them by orthology.
Only part of this genome's gene assignments is listed here.
Class: Genetic Information Processing > Replication and repair

Genes
recG (ABXT41_00125): ATP-dependent DNA helicase RecG [K03655; EC 5.6.2.4]
